Gut microbiome atlas model msp_0805: Inositol phosphate metabolism
Organism: unclassified Roseburia (metagenomic species pangenome msp_0805)
3 reactions.
The model file names no subsystems; reactions are grouped by the subsystem or pathway that their identifiers have in BiGG, VMH, KEGG or MetaCyc, so a group may be only a fragment of its pathway.

1. myo-Inositol 1-phosphate phosphahydrolase (rxn00881), EC 3.1.3.25
   H2O + Inositol 1-phosphate -> Phosphate + H+ + L-Inositol  (cytosol)

2. myo-Inositol 4-phosphate phosphahydrolase (rxn00882), EC 3.1.3.25
   H2O + Inositol 4-phosphate -> Phosphate + H+ + L-Inositol  (cytosol)

3. 2,4,6/3,5-Pentahydroxycyclohexanone hydro-lyase (rxn02007), EC 4.2.1.44
   2-Inosose -> H2O + DKDI  (cytosol)